Organism: Rosa chinensis
Source: RchinensisCyc enzyme list, placed on PMN pathways by enzyme name (computationally predicted pathway/genome database)

Reactions in order:
1. phosphoenolpyruvate + D-erythrose 4-phosphate + H2O => 3-deoxy-D-arabino-heptulosonate 7-phosphate + phosphate (EC 2.5.1.54)
   enzyme: 3-deoxy-7-phosphoheptulonate synthase, encoded by RcHm_v2.0_Chr2g0119461, RcHm_v2.0_Chr5g0039991, RcHm_v2.0_Chr7g0243371, RcHm_v2.0_Chr4g0406791, RcHm_v2.0_Chr2g0112721, RcHm_v2.0_Chr7g0205781
2. 3-deoxy-D-arabino-heptulosonate 7-phosphate => 3-dehydroquinate + phosphate (EC 4.2.3.4)
   enzyme: 3-dehydroquinate synthase, encoded by RcHm_v2.0_Chr2g0099011, RcHm_v2.0_Chr2g0099021
3. 3-dehydroquinate => H2O + 3-dehydroshikimate (EC 4.2.1.10)
   enzyme: 3-dehydroquinate dehydratase, encoded by RcHm_v2.0_Chr2g0117991, RcHm_v2.0_Chr2g0118061, RcHm_v2.0_Chr1g0382181, RcHm_v2.0_Chr1g0382301, RcHm_v2.0_Chr3g0453141
4. H+ + 3-dehydroshikimate + NADPH => shikimate + NADP+ (EC 1.1.1.25)
   enzyme: shikimate dehydrogenase, encoded by RcHm_v2.0_Chr2g0117991, RcHm_v2.0_Chr2g0118011, RcHm_v2.0_Chr2g0118061, RcHm_v2.0_Chr1g0382181, RcHm_v2.0_Chr1g0382301, RcHm_v2.0_Chr3g0453131, RcHm_v2.0_Chr3g0453141
5. shikimate + ATP => H+ + shikimate 3-phosphate + ADP (EC 2.7.1.71)
   enzyme: shikimate kinase, encoded by RcHm_v2.0_Chr2g0116491, RcHm_v2.0_Chr2g0116501, RcHm_v2.0_Chr2g0116521, RcHm_v2.0_Chr6g0259311
6. shikimate 3-phosphate + phosphoenolpyruvate => 5-enolpyruvoyl-shikimate 3-phosphate + phosphate (EC 2.5.1.19)
   enzyme: 3-phosphoshikimate 1-carboxyvinyltransferase, encoded by RcHm_v2.0_Chr1g0349971
7. 5-enolpyruvoyl-shikimate 3-phosphate => phosphate + chorismate (EC 4.2.3.5)
   enzyme: chorismate synthase, encoded by RcHm_v2.0_Chr1g0363491, RcHm_v2.0_Chr4g0427911

Genes (22): RcHm_v2.0_Chr2g0119461, RcHm_v2.0_Chr5g0039991, RcHm_v2.0_Chr7g0243371, RcHm_v2.0_Chr4g0406791, RcHm_v2.0_Chr2g0112721, RcHm_v2.0_Chr7g0205781, RcHm_v2.0_Chr2g0099011, RcHm_v2.0_Chr2g0099021, RcHm_v2.0_Chr2g0117991, RcHm_v2.0_Chr2g0118061, RcHm_v2.0_Chr1g0382181, RcHm_v2.0_Chr1g0382301, RcHm_v2.0_Chr3g0453141, RcHm_v2.0_Chr2g0118011, RcHm_v2.0_Chr3g0453131, RcHm_v2.0_Chr2g0116491, RcHm_v2.0_Chr2g0116501, RcHm_v2.0_Chr2g0116521, RcHm_v2.0_Chr6g0259311, RcHm_v2.0_Chr1g0349971, RcHm_v2.0_Chr1g0363491, RcHm_v2.0_Chr4g0427911

This is the pathway chorismate biosynthesis I

Identifier: ARO-PWY
Synonyms: aromatic amino acid biosynthesis; shikimate pathway
Pathway class: Chorismate Biosynthesis
Sub-pathways: chorismate biosynthesis from 3-dehydroquinate; 3-dehydroquinate biosynthesis I
Linked pathways: D-erythrose 4-phosphate -> pentose phosphate pathway (non-oxidative branch)
Evidence in the reference record: computational

Summary (from the reference record of this pathway):
Chorismate is an important intermediate that leads to the biosyntrhesis of several essential metabolites, including the aromatic amino acids L-phenylalanine, L-tyrosine and L-tryptophan, vitamins E and K, ubiquinone and certain siderophores [PMID 4200844, 2279393]. In this pathway, which is often referred to as the shikimate pathway, chorismate is synthesized from the central metabolite D-erythrose 4-phosphate. The pathway is found in prokaryotes (mostly bacteria) and several eukaryotes, including ascomycete fungi, apicomplexans, plants and algae [PMID 16963634]. The presence of the pathway in many parasites and pathogens, but not in metazoa, makes it a prime drug target [PMID 17348836]. The broad-spectrum systemic herbicide glyphosate, which is used to kill weeds (known best under the tradename Roundup) is an inhibitor of the enzyme 5-enolpyruvylshikimate-3-phosphate synthase (EC 2.5.1.19), which catalyzes a reaction in the pathway (the condensation of shikimate 3-phosphate and phosphoenolpyruvate to form 5-enolpyruvoyl-shikimate 3-phosphate). The organization and structure of the shikimate pathway enzymes varies between taxonomic groups [PMID 2824247], with a differential distribution of fused genes. In most prokaryotes the seven shikimate pathway enzymes are encoded as separate polypeptides. The plant enzymes (which are nucleus encoded, but assumed to function within the plastid) are also encoded as separate polypeptides, with the exception of AroD and AroE that have fused to a single bifunctional polypeptide. In contrast, all fungi, as well as the apicomplexan Toxoplasma gondii, possess a pentafunctional supergene which includes conserved domains homologous to the genes (in fusion order) AroB, AroA, AroL/K, AroD, and AroE [PMID 2825635, 14711585]. In Escherichia coli, the first reaction in the pathway is catalyzed by three separate enzymes, each of which is subject to feedback inhibition by one of the three amino acids that are synthesized from chorismate - L-phenylalanine, L-tyrosine and L-tryptophan. The enzyme subject to regulation by tryptophan (encoded by aroH) cannot be inhibited more than 60 percent, ensuring that sufficient enzymatic activity is present to permit synthesis of the other four metabolites synthesized from chorismate even in the presence of all three amino acids.
